One subsystem of EMBL GEMs Vibrio breoganii FF50, a genome-scale metabolic model of Vibrio breoganii FF50: 6 reactions and 4 genes.
The model file names no subsystems; reactions are grouped by the subsystem or pathway that their identifiers have in BiGG, VMH, KEGG or MetaCyc, so a group may be only a fragment of its pathway.

1. Lysine oxygenase, EC 1.13.12.2
   L-Lysine + O2 -> CO2 + H+ + H2O + 5-Aminopentanamide  (cytosol)

2. APENTAMAH, EC 3.5.1.30
   H2O + 5-Aminopentanamide -> 5-Aminopentanoate + Ammonia  (cytosol)

3. 5-aminopentanoate:2-oxoglutarate aminotransferase, EC 2.6.1.48
   2-Oxoglutarate + 5-Aminopentanoate <-> L-Glutamate + 5-Oxopentanoate  (cytosol)
   Genes: gabT

4. Glutarate-semialdehyde:NAD+ oxidoreductase, EC 1.2.1.20
   H2O + Nicotinamide adenine dinucleotide + 5-Oxopentanoate -> 2 H+ + Nicotinamide adenine dinucleotide - reduced + Glutarate  (cytosol)
   Genes: cspE or WP_017031862.1

5. Glutaryl-CoA synthetase, EC 6.2.1.6
   ATP + Coenzyme A + Glutarate -> ADP + Phosphate + Glutaryl-CoA  (cytosol)
   Genes: WP_017026740.1

6. Glutaryl-CoA dehydrogenase (citosol), EC 1.3.99.7
   Flavin adenine dinucleotide oxidized + H+ + Glutaryl-CoA -> Crotonoyl-CoA + CO2 + Flavin adenine dinucleotide reduced  (cytosol)

Subsystem: Lysine metabolism